Lacticaseibacillus paracasei L1

Carbohydrate-active enzymes of this genome, by CAZy family (locus or protein name [GenBank protein]).
Taxonomy ID: 1597
Lineage: cellular organisms; Bacteria; Bacillati; Bacillota; Bacilli; Lactobacillales; Lactobacillaceae; Lacticaseibacillus
Glycoside Hydrolases (GH) in 49 proteins; GlycosylTransferases (GT) in 40 proteins; Polysaccharide Lyases (PL) in 2 proteins; Carbohydrate Esterases (CE) in 3 proteins; Carbohydrate-Binding Modules (CBM) in 7 proteins

GH1
  KZR06_02575 [UWP77138.1]
  KZR06_13530 [UWP76422.1]
  KZR06_10505 [UWP75884.1]
  KZR06_08570 [UWP75531.1]
  KZR06_03110 (LacG) [UWP77237.1]
  KZR06_12925 (LacG) [UWP76317.1]
GH2
  KZR06_02175 (EbgA) [UWP77061.1]
GH3
  KZR06_03280 [UWP77270.1]
GH4
  KZR06_13725 [UWP76459.1]
GH13
  KZR06_02880 (TreC) [UWP77194.1]
  KZR06_02385 [UWP78005.1]
  KZR06_09775 [UWP75745.1]
  KZR06_13595 [UWP76434.1]
  KZR06_10125 [UWP75810.1]
  KZR06_04595 [UWP77487.1]
GH23
  KZR06_12855 [UWP76308.1]
GH25
  KZR06_02310 [UWP77086.1]
  KZR06_01250 [UWP76898.1]
  KZR06_05045 [UWP77571.1]
  KZR06_16105 [UWP78275.1]
GH25+CBM50
  KZR06_07110 [UWP77968.1]
  KZR06_08795 [UWP75572.1]
GH29
  KZR06_08760 [UWP75566.1]
  KZR06_13500 [UWP76416.1]
  KZR06_14065 [UWP76523.1]
GH31
  KZR06_02375 [UWP77099.1]
  KZR06_02120 [UWP77050.1]
GH32
  KZR06_02235 [UWP77071.1]
  KZR06_10135 [UWP75812.1]
GH35
  KZR06_01515 [UWP76944.1]
GH36
  KZR06_10035 [UWP75794.1]
  KZR06_04880 [UWP77541.1]
GH38
  KZR06_13545 [UWP76425.1]
GH53+CBM61
  KZR06_12915 [UWP76315.1]
GH65
  KZR06_04605 [UWP77489.1]
  KZR06_15160 [UWP78098.1]
GH73
  KZR06_05210 [UWP77603.1]
  KZR06_15580 [UWP78183.1]
GH88
  KZR06_13650 [UWP76444.1]
GH125
  KZR06_13540 [UWP76424.1]
GH136
  KZR06_13610 [UWP78071.1]
GH170
  KZR06_14390 [UWP76588.1]
  KZR06_10015 [UWP75790.1]
GHnc
  KZR06_07145 [UWP77974.1]
  KZR06_12090 [UWP76173.1]
  KZR06_00440 [UWP77990.1]
  KZR06_02410 [UWP77105.1]
GT2
  KZR06_01240 [UWP76896.1]
  KZR06_01235 [UWP76895.1]
  KZR06_09900 [UWP75768.1]
  KZR06_03070 (fragment) [UWP77232.1]
  KZR06_09880 [UWP78043.1]
  KZR06_16260 [UWP78346.1]
  KZR06_01320 [UWP76910.1]
  KZR06_16555 [UWP78380.1]
  KZR06_01260 [UWP77996.1]
  KZR06_05180 [UWP77597.1]
  KZR06_13700 [UWP76454.1]
  KZR06_11905 [UWP76140.1]
  KZR06_03315 [UWP77277.1]
  KZR06_05125 [UWP77586.1]
  KZR06_16245 [UWP78344.1]
GT4
  KZR06_09905 [UWP78044.1]
  KZR06_00550 (Asp1) [UWP76764.1]
  KZR06_04170 [UWP77407.1]
  KZR06_14595 [UWP76627.1]
  KZR06_11920 [UWP76142.1]
  KZR06_04175 [UWP77408.1]
  KZR06_04035 [UWP77387.1]
  KZR06_11910 [UWP76141.1]
  KZR06_11835 [UWP76131.1]
  KZR06_00545 [UWP76763.1]
  KZR06_09910 [UWP75769.1]
  KZR06_04030 [UWP77386.1]
  KZR06_05290 [UWP77618.1]
GT5
  KZR06_09785 (GlgA) [UWP75747.1]
GT8
  KZR06_04870 [UWP77539.1]
  KZR06_04865 [UWP77538.1]
GT28
  KZR06_06015 (MurG) [UWP77753.1]
GT32
  KZR06_01245 [UWP76897.1]
GT35
  KZR06_09780 [UWP75746.1]
GT51
  KZR06_03790 [UWP77366.1]
  KZR06_06975 [UWP77942.1]
  KZR06_08320 [UWP75483.1]
GT101
  KZR06_16255 [UWP78345.1]
GT119
  KZR06_06215 [UWP78022.1]
  KZR06_05490 [UWP77656.1]
PL8
  KZR06_13735 [UWP76461.1]
PL12
  KZR06_13620 [UWP76438.1]
CE4
  KZR06_09635 [UWP75719.1]
CE9
  KZR06_08710 (NagA) [UWP75557.1]
  KZR06_01510 (NagA) [UWP76943.1]
CBM34+GH13
  KZR06_04600 [UWP77488.1]
CBM48+GH13
  KZR06_09800 (GlgB) [UWP75750.1]
CBM50
  KZR06_06475 [UWP77844.1]
  KZR06_09480 [UWP75691.1]